Organism: Homo sapiens
Category: Metabolite Pathway / Metabolic

Description
Undeca-3,8-dienoylcarnitine is an acylcarnitine. The general role of acylcarnitines is to transport acyl-groups, organic acids and fatty acids, from the cytoplasm into the mitochondria so that they can be broken down to produce energy. As part of this process, undeca-3,8-dienoic acid is first transported into the cell via the long-chain fatty acid transport protein 1 (FATP1). Once inside the cell it undergoes a reaction to form an acyl-CoA derivative called undeca-3,8-dienoyl-CoA. This reaction is facilitated by the long-chain fatty-acid CoA ligase 1 protein, which adds a CoA moiety to appropriate acyl groups. Many acyl-CoA groups will then further react with other zwitterionic compounds such as carnitine (to form acylcarnitines) and amino acids (to form acyl amides). The carnitine needed to form acylcarnitines inside the cell is transported into the cell by the organic cation/carnitine transporter 2. In forming an acylcarnitine derivative, undeca-3,8-dienoyl-CoA reacts with L-carnitine to form undeca-3,8-dienoylcarnitine. This reaction is catalyzed by carnitine O-palmitoyltransferase. This enzyme resides in the mitochondrial outer membrane. While this reaction takes place, the undeca-3,8-dienoylcarnitine is moved into the mitochondrial intermembrane space. Following the reaction, the newly synthesized acylcarnitine is transported into the mitochondrial matrix by a mitochondrial carnitine/acylcarnitine carrier protein found in the mitochondrial inner membrane. Once in the matrix, undeca-3,8-dienoylcarnitine can react with the carnitine O-palmitoyltransferase 2 enzyme found in the mitochondrial inner membrane to once again form undeca-3,8-dienoyl-CoA and L-carnitine. Undeca-3,8-dienoyl-CoA then enters into the mitochondrial beta-oxidation pathway to form aceytl-CoA. Acetyl-CoA can go on to enter the TCA cycle, or it can react with L-carnitine to form L-acetylcarnitine in a reaction catalyzed by Carnitine O-acetyltransferase. This reaction can occur in both directions, and L-acetylcarnitine and CoA can react to form acetyl-CoA and L-carnitine in certain circumstances. Finally, acetyl-CoA in the cytosol can be catalyzed by acetyl-CoA carboxylase 1 to form malonyl-CoA, which inhibits the action of carnitine O-palmitoyltransferase 1, thereby preventing undeca-3,8-dienoylcarnitine from forming and thereby preventing it from being transported into the mitochondria.

Proteins
Carnitine O-palmitoyltransferase 1, liver isoform (CPT1A, P50416); Long-chain fatty acid transport protein 1 (SLC27A1, Q6PCB7); Mitochondrial carnitine/acylcarnitine carrier protein (SLC25A20, O43772); Long-chain-fatty-acid--CoA ligase 1 (ACSL1, P33121); Acetyl-CoA carboxylase 1 (ACACA, Q13085); Malonyl-CoA decarboxylase, mitochondrial (MLYCD, O95822); Carnitine O-palmitoyltransferase 2, mitochondrial (CPT2, P23786); Carnitine O-acetyltransferase (CRAT, P43155); Transporter

Genes in the diagram
SLC22A5

Compounds and other labels in the diagram
Acetyl-CoA; Adenosine monophosphate; Adenosine triphosphate; Biotin; Carbon dioxide; Coenzyme A; Fatty Acids; L-Acetylcarnitine; L-Carnitine; Magnesium; Malonyl-CoA; Manganese; Pyrophosphate

Reactions among these elements
1. Malonyl-CoA => Acetyl-CoA + Carbon dioxide; catalysed by Malonyl-CoA decarboxylase, mitochondrial (MLYCD)
2. Acetyl-CoA + L-Carnitine <=> L-Acetylcarnitine + Coenzyme A; catalysed by Carnitine O-acetyltransferase (CRAT)
3. L-Acetylcarnitine + L-Carnitine => Acetyl-CoA + Coenzyme A; catalysed by Carnitine O-acetyltransferase (CRAT)
4. Acetyl-CoA => Malonyl-CoA; catalysed by Acetyl-CoA carboxylase 1 (ACACA)

References
PMID 1607358, PMID 8584017, PMID 14702039, PMID 12189492, PMID 7892212

Pathway: Acylcarnitine Undeca-3,8-dienoylcarnitine (SMP0123969, PW125425)